Organism: Hebeloma cylindrosporum. Proteins placed by automatic annotation (unreviewed entries).

Sub-pathway: S-adenosyl-L-methionine from L-methionine
Step 1 of 1: methionine adenosyltransferase (EC 2.5.1.6). Genes: M413DRAFT_437972 (A0A0C2Z6I1)
  L-methionine + ATP + H2O = S-adenosyl-L-methionine + phosphate + diphosphate [RHEA:21080]

Not placed at a step:
Other members. Genes: M413DRAFT_16545 (A0A0C3CE31)

Pathway: S-adenosyl-L-methionine biosynthesis (amino-acid biosynthesis) in Hebeloma cylindrosporum.
